Pathway: Homologous recombination - Myroides odoratus
KEGG pathway moa03440
Organism: Myroides odoratus (Prokaryotes > Bacteria > Bacteroidota > Myroides)
Genes are placed on KEGG's reference pathway by orthology. The organism may not use every step.
Class: Genetic Information Processing > Replication and repair

Homologous recombination (HR) is essential for the accurate repair of DNA double-strand breaks (DSBs), potentially lethal lesions. HR takes place in the late S-G2 phase of the cell cycle and involves the generation of a single-stranded region of DNA, followed by strand invasion, formation of a Holliday junction, DNA synthesis using the intact strand as a template, branch migration and resolution. It is investigated that RecA/Rad51 family proteins play a central role. The breast cancer susceptibility protein Brca2 and the RecQ helicase BLM (Bloom syndrome mutated) are tumor suppressors that maintain genome integrity, at least in part, through HR.

Genes
* recJ (I6I89_15665): single-stranded-DNA-specific exonuclease RecJ [K07462; EC 3.1.-.-]
* ssb (I6I89_08140): single-stranded DNA-binding protein [K03111]
* I6I89_14350: single-stranded DNA-binding protein [K03111]
* ssb (I6I89_15625): single-stranded DNA-binding protein [K03111]
* recF (I6I89_13000): DNA replication and repair protein RecF [K03629]
* recO (I6I89_16195): DNA repair protein RecO [K03584]
* recR (I6I89_12725): recombination protein RecR [K06187]
* recA (I6I89_16415): recombinase RecA [K03553]
* polA (I6I89_18370): DNA polymerase I [K02335; EC 2.7.7.7]
* ruvA (I6I89_14165): Holliday junction branch migration protein RuvA [K03550]
* ruvB (I6I89_14180): Holliday junction branch migration DNA helicase RuvB [K03551; EC 5.6.2.4]
* ruvC (I6I89_15055): crossover junction endodeoxyribonuclease RuvC [K01159; EC 3.1.21.10]
* recG (I6I89_05365): ATP-dependent DNA helicase RecG [K03655; EC 5.6.2.4]
* I6I89_04185: DNA polymerase III subunit alpha [K02337; EC 2.7.7.7]
* dnaE (I6I89_15120): DNA polymerase III subunit alpha [K02337; EC 2.7.7.7]
* dnaN (I6I89_03545): DNA polymerase III subunit beta [K02338; EC 2.7.7.7]
* dnaX (I6I89_07760): DNA polymerase III subunit gamma/tau [K02343; EC 2.7.7.7]
* holA (I6I89_03590): DNA polymerase III subunit delta [K02340; EC 2.7.7.7]
* I6I89_16615: DNA polymerase III subunit delta' [K02341; EC 2.7.7.7]
* I6I89_05315: 3'-5' exonuclease [K02342; EC 2.7.7.7]
* I6I89_10680: GIY-YIG nuclease family protein [K02342; EC 2.7.7.7]
* I6I89_13110: 3'-5' exonuclease [K02342; EC 2.7.7.7]
* priA (I6I89_02355): primosomal protein N' [K04066; EC 5.6.2.4]
